Glyoxylate and dicarboxylate metabolism - Photobacterium damselae subsp. damselae
KEGG pathway pds00630
Organism: Photobacterium damselae subsp. damselae (Prokaryotes > Bacteria > other Gammaproteobacteria > Photobacterium)
Derived from the reference map by orthology, which does not show that the pathway is active here.
Class: Metabolism > Carbohydrate metabolism

Glyoxylate cycle (module M00012, complete in this genome):
(1) Acetyl-CoA + Oxaloacetate <=> Citrate. Citrate + CoA <=> Acetyl-CoA + H2O + Oxaloacetate (R00351, EC 2.3.3.1). Catalysed by citrate synthase: CAY62_04125.
(2) Citrate <=> cis-Aconitate. Citrate <=> cis-Aconitate + H2O (R01325, EC 4.2.1.3). Catalysed by aconitate hydratase 2 / 2-methylisocitrate dehydratase: CAY62_12175.
(3) cis-Aconitate <=> Isocitrate. Isocitrate <=> cis-Aconitate + H2O (R01900, EC 4.2.1.3). Catalysed by aconitate hydratase 2 / 2-methylisocitrate dehydratase: CAY62_12175.
(4) Isocitrate => Glyoxylate. Isocitrate <=> Succinate + Glyoxylate (R00479, EC 4.1.3.1). Catalysed by isocitrate/methylisocitrate lyase: CAY62_02750.
(5) Acetyl-CoA + Glyoxylate <=> (S)-Malate. (S)-Malate + CoA <=> Acetyl-CoA + H2O + Glyoxylate (R00472, EC 2.3.3.9). Catalysed by malate synthase: CAY62_02745.
(6) (S)-Malate <=> Oxaloacetate. (S)-Malate + NAD+ <=> Oxaloacetate + NADH + H+ (R00342, EC 1.1.1.37). Catalysed by malate dehydrogenase: CAY62_01175.

Further reactions:
Acetyl-CoA => Acetoacetyl-CoA. 2 Acetyl-CoA <=> CoA + Acetoacetyl-CoA (R00238, EC 2.3.1.9). Catalysed by acetyl-CoA C-acetyltransferase: CAY62_04600.
Acetoacetyl-CoA => (R)-3-Hydroxybutanoyl-CoA. (R)-3-Hydroxybutanoyl-CoA + NADP+ <=> Acetoacetyl-CoA + NADPH + H+ (R01977, EC 1.1.1.36). Catalysed by acetoacetyl-CoA reductase: CAY62_04595.
2-Phosphoglycolate => Glycolate. 2-Phosphoglycolate + H2O <=> Glycolate + Orthophosphate (R01334, EC 3.1.3.18). Catalysed by phosphoglycolate phosphatase: CAY62_13110.
Glyoxylate + L-Glutamate => 2-Oxoglutarate + Glycine. Glycine + 2-Oxoglutarate <=> Glyoxylate + L-Glutamate (R00372, EC 2.6.1.44). Catalysed by alanine-glyoxylate transaminase / serine-glyoxylate transaminase / serine-pyruvate transaminase: CAY62_12690.
Glyoxylate => Glycine. L-Alanine + Glyoxylate <=> Pyruvate + Glycine (R00369, EC 2.6.1.44). Catalysed by alanine-glyoxylate transaminase / serine-glyoxylate transaminase / serine-pyruvate transaminase: CAY62_12690.
Glycine => L-Serine. 5,10-Methylenetetrahydrofolate + Glycine + H2O <=> Tetrahydrofolate + L-Serine (R00945, EC 2.1.2.1). Catalysed by glycine hydroxymethyltransferase: glyA (CAY62_03010).
L-Serine + Glyoxylate <=> Hydroxypyruvate + Glycine (R00588, EC 2.6.1.45). Catalysed by alanine-glyoxylate transaminase / serine-glyoxylate transaminase / serine-pyruvate transaminase: CAY62_12690.
Glycine => Ammonia. Glycine + Tetrahydrofolate + NAD+ <=> 5,10-Methylenetetrahydrofolate + Ammonia + CO2 + NADH + H+ (R01221, EC 1.4.1.27). Catalysed by glycine cleavage system P protein (glycine dehydrogenase): CAY62_16830; dihydrolipoyl dehydrogenase: CAY62_12195, CAY62_13200; glycine cleavage system T protein (aminomethyltransferase): gcvT (CAY62_16820); glycine cleavage system H protein: CAY62_11775, CAY62_16825.
Formate <=> CO2. Formate + NAD+ <=> H+ + CO2 + NADH (R00519, EC 1.17.1.9). Catalysed by formate dehydrogenase major subunit: CAY62_06430, CAY62_15335; formate dehydrogenase iron-sulfur subunit: CAY62_02590, CAY62_06435; formate dehydrogenase subunit gamma: CAY62_06440.
L-Glutamate => L-Glutamine. ATP + L-Glutamate + Ammonia <=> ADP + Orthophosphate + L-Glutamine (R00253, EC 6.3.1.2). Catalysed by glutamine synthetase: CAY62_00085.
D-Glycerate => 2-Phospho-D-glycerate. D-Glycerate + ATP <=> 2-Phospho-D-glycerate + ADP (R08572, EC 2.7.1.165). Catalysed by glycerate 2-kinase: CAY62_12170.
Acetate => Acetyl-CoA. ATP + Acetate + CoA <=> AMP + Diphosphate + Acetyl-CoA (R00235, EC 6.2.1.1). Catalysed by acetyl-CoA synthetase: CAY62_00605.
4-Hydroxy-2-oxoglutarate <=> Pyruvate + Glyoxylate (R00470, EC 4.1.3.42). Catalysed by 2-dehydro-3-deoxyphosphogluconate aldolase / (4S)-4-hydroxy-2-oxoglutarate aldolase: CAY62_02625, CAY62_18710.
N-Formylderivatives => Formate. 10-Formyltetrahydrofolate + H2O <=> Formate + Tetrahydrofolate (R00944, EC 3.5.1.10). Catalysed by formyltetrahydrofolate deformylase: CAY62_04225.

Compounds on the reference map, across all species:
Oxygen; CO2; Ammonia; Pyruvate; Acetyl-CoA; L-Glutamate; 2-Oxoglutarate; Hydrogen peroxide; Acetate; Oxaloacetate; Glycine; Succinate; Glyoxylate; L-Aspartate; Formate; L-Glutamine; L-Serine; Succinyl-CoA; Propanoyl-CoA; Glycerone phosphate; Butanoyl-CoA; (S)-Malate; Citrate; Glycolate; Hydroxypyruvate; 3-Phospho-D-glycerate; Oxalate; D-Glycerate; Glycolaldehyde; Isocitrate; Oxalyl-CoA; Acetoacetyl-CoA; cis-Aconitate; meso-Tartaric acid; 2-Phospho-D-glycerate; (S)-Methylmalonyl-CoA; Formyl-CoA; Crotonoyl-CoA; Pentanoyl-CoA; (R,R)-Tartaric acid; Dihydroxyfumarate; 2-Phosphoglycolate; 4-Hydroxy-2-oxoglutarate; 2-Hydroxy-3-oxopropanoate; D-Ribulose 1,5-bisphosphate; (R)-Methylmalonyl-CoA; Ethylene glycol; Mesaconate; 3-Ethylmalate; 3-Oxalomalate; 3-Propylmalate; Formyl phosphate; 2-Hydroxy-3-oxoadipate; 2-Hydroxy-3-oxosuccinate; trans-2,3-Epoxysuccinate; (R)-3-Hydroxybutanoyl-CoA; L-threo-3-Methylaspartate; L-Malyl-CoA; Iminoaspartate; L-erythro-3-Methylmalyl-CoA; 2-Methylfumaryl-CoA; N-Formylderivatives; (2S)-Ethylmalonyl-CoA; (2S)-Methylsuccinyl-CoA; D-erythro-3-Hydroxyaspartate; (2R)-Ethylmalonyl-CoA; D-Ribulose 1-phosphate

Modules complete in this genome:
Glyoxylate cycle (M00012)
Glycine cleavage system (M00621)

Related pathways:
Glycolysis / Gluconeogenesis; Citrate cycle (TCA cycle); Pentose phosphate pathway; Ascorbate and aldarate metabolism; Fatty acid degradation; Purine metabolism; Alanine, aspartate and glutamate metabolism; Glycine, serine and threonine metabolism; Cysteine and methionine metabolism; Pyruvate metabolism; Carbon fixation by Calvin cycle; Vitamin B6 metabolism; Nitrogen metabolism
